Ubiquinone biosynthesis in Chloracidobacterium thermophilum B

Genome GCF_000226295.1 (Acidobacteriota); 6 of 9 orthologous groups present.

- UbiA, 4-hydroxybenzoate polyprenyltransferase (COG0382; EC 2.5.1.39): CABTHER_RS05800 (WP_014099671.1, 290 aa), CABTHER_RS06070 (WP_014099728.1, 345 aa), CABTHER_RS06995 (WP_014099910.1, 302 aa), CABTHER_RS08645 (WP_014100246.1, 304 aa), CABTHER_RS11320 (WP_014100783.1, 319 aa)
- UbiD, 3-polyprenyl-4-hydroxybenzoate decarboxylase catalytic subunit (COG0043; EC 4.1.1.98): CABTHER_RS08215 (WP_014100160.1, 482 aa)
- UbiX, 3-polyprenyl-4-hydroxybenzoate decarboxylase partner subunit (COG0163; EC 2.5.1.129): CABTHER_RS08410 (WP_014100197.1, 211 aa)
- UbiH, 2-polyprenyl-6-methoxyphenol hydroxylase (COG0654; EC 1.14.13.240): CABTHER_RS06010 (WP_014099715.1, 552 aa), CABTHER_RS10285 (WP_014100579.1, 450 aa)
- AarF, Probable protein kinase of UbiI (COG0661): CABTHER_RS02640 (WP_014099027.1, 472 aa), CABTHER_RS03525 (WP_014099207.1, 539 aa), CABTHER_RS04665 (WP_081464699.1, 513 aa), CABTHER_RS07670 (WP_049787483.1, 497 aa), CABTHER_RS14200 (WP_014101367.1, 515 aa), CABTHER_RS15965 (WP_014100557.1, 507 aa), CABTHER_RS16380 (WP_014101568.1, 483 aa)
- UbiG, 2-polyprenyl-6-hydroxyphenol methylase (COG2227; EC 2.1.1.222): CABTHER_RS02220 (WP_014098946.1, 181 aa), CABTHER_RS04395 (WP_148263935.1, 226 aa), CABTHER_RS07425 (WP_148263978.1, 247 aa), CABTHER_RS07905 (WP_014100096.1, 246 aa), CABTHER_RS12510 (WP_148264103.1, 374 aa), CABTHER_RS13335 (WP_187288438.1, 256 aa), CABTHER_RS13705 (WP_014101269.1, 253 aa)
Not found in this genome: UbiC (COG3161), COQ7 (COG2941), COQ4 (COG5031)
